Pathway: Neurotrophin signaling pathway - Bubalus bubalis (water buffalo)
KEGG pathway bbub04722
Organism: Bubalus bubalis (water buffalo) (Eukaryotes > Animals > Mammals > Artiodactyla)
The steps and any description are KEGG's general ones. This genome's genes are matched to them by orthology.
Class: Organismal Systems > Nervous system

Neurotrophins are a family of trophic factors involved in differentiation and survival of neural cells. The neurotrophin family consists of nerve growth factor (NGF), brain derived neurotrophic factor (BDNF), neurotrophin 3 (NT-3), and neurotrophin 4 (NT-4). Neurotrophins exert their functions through engagement of Trk tyrosine kinase receptors or p75 neurotrophin receptor (p75NTR). Neurotrophin/Trk signaling is regulated by connecting a variety of intracellular signaling cascades, which include MAPK pathway, PI-3 kinase pathway, and PLC pathway, transmitting positive signals like enhanced survival and growth. On the other hand, p75NTR transmits both positive and nagative signals. These signals play an important role for neural development and additional higher-order activities such as learning and memory.

Interactions and regulation (reference wiring, genes placed by orthology):
- Key: -> activation, -| inhibition, => induced expression, =| repressed expression, --- binding, -+- dissociation, ..> indirect effect, -/- lost interaction, ... state change.
- NGF -> NTRK1; NGFR (binding/association)
- NTRK1 -> KIDINS220; SH2B2; SH2B3/SH2B1; SHC1 group (SHC1, SHC2, SHC3, SHC4); IRS1 (phosphorylation)
- NTRK1 -> FRS2; PLCG1/PLCG2
- NTRK1 --- GRB2; ABL1; MATK
- FRS2 --- CRKL/CRK
- CRKL/CRK --- RAPGEF1
- RAPGEF1 -> RAP1A/RAP1B
- RAP1A/RAP1B -> BRAF
- BRAF -> MAP2K1/MAP2K2
- MAP2K1/MAP2K2 -> MAPK1/MAPK3 (phosphorylation)
- MAPK1/MAPK3 -> RPS6KA1 group (RPS6KA1, RPS6KA2, RPS6KA6, RPS6KA3); RPS6KA5 (phosphorylation)
- MAPK1/MAPK3 -| KRAS/NRAS/112587129 [HRAS] (phosphorylation)
- KRAS/NRAS/112587129 [HRAS] -> RAF1/BRAF; PIK3R2 group (PIK3R2, PIK3R1, PIK3CA, PIK3CB, PIK3CD, 102395384 [PIK3R1_2_3])
- KRAS/NRAS/112587129 [HRAS] -> MAP3K3 (indirect effect)
- KRAS/NRAS/112587129 [HRAS] -> MAPK14/MAPK13/MAPK12 (phosphorylation, indirect effect)
- MAP3K3 -> MAP2K5 (phosphorylation)
- MAP2K5 -> MAPK7 (phosphorylation)
- MAPK7 -> RPS6KA1 group (phosphorylation)
- RPS6KA1 group -> ATF4/112580290 [ATF4] (phosphorylation)
- RPS6KA1 group -| KRAS/NRAS/112587129 [HRAS] (phosphorylation)
- ATF4/112580290 [ATF4] => BCL2
- RAF1/BRAF -> MAP2K1/MAP2K2 (phosphorylation)
- MAPK14/MAPK13/MAPK12 -> MAPKAPK2 (phosphorylation)
- MAPKAPK2 -> ATF4/112580290 [ATF4]
- PIK3R2 group -> AKT3/AKT1/AKT2; PDPK1 via Phosphatidylinositol-3,4,5-trisphosphate
- PDPK1 -> AKT3/AKT1/AKT2
- AKT3/AKT1/AKT2 -> NFKBIB/NFKBIA/NFKBIE (phosphorylation, indirect effect)
- AKT3/AKT1/AKT2 -| FOXO3; BAD; GSK3B (phosphorylation)
- FOXO3 => FASLG
- NFKBIB/NFKBIA/NFKBIE -+- NFKB1/RELA
- RPS6KA5 -> ATF4/112580290 [ATF4] (phosphorylation)
- KIDINS220 --- CRKL/CRK
- SH2B3/SH2B1 --- GRB2
- GRB2 --- SOS1/SOS2; PTPN11/102401129 [PTPN11]
- PTPN11/102401129 [PTPN11] --- PIK3R2 group
- SOS1/SOS2 -> KRAS/NRAS/112587129 [HRAS]
- SH2B2 --- GRB2
- IRS1 -> PIK3R2 group
- SHC1 group --- GAB1; GRB2
- GAB1 --- PIK3R2 group
- PLCG1/PLCG2 -> PRKCD via Diacylglycerol
- PLCG1/PLCG2 -> CALML4 group (CALML4, CALM1, CALM3, CALML6, CALM2, 102393421 [CALM], 102403292 [CALM], 102405655 [CALM], 102416387 [CALM], 123466194 [CALM]) via Calcium cation
- CALML4 group -> CAMK2G group (CAMK2G, CAMK2B, CAMK2A, CAMK2D, CAMK4)
- CAMK2G group -> ATF4/112580290 [ATF4] (indirect effect)
- PRKCD -> MAP2K1/MAP2K2
- NGFR --- ARHGDIG/ARHGDIB; PRDM4; MAGED1; TRAF6; ZNF274; RIPK2; IRAK1 group (IRAK1, IRAK2, IRAK3, IRAK4); SORT1
- NGFR -| RHOA
- NGFR -> CDC42; RAC1
- NGFR -| PIK3R2 group via N-Acylsphingosine
- ARHGDIG/ARHGDIB -> RHOA
- TRAF6 ubiquitinates ZNF274
- TRAF6 -> MAPK8/MAPK10/MAPK9
- MAPK8/MAPK10/MAPK9 -> JUN; TP53
- TP53 -> BAX
- RAC1 -> MAP3K1; MAP3K5
- MAP3K5 -> MAP2K7
- MAP2K7 -> MAPK8/MAPK10/MAPK9
- MAP3K1 -> MAP2K7
- CDC42 -> MAP3K1; MAP3K5
- BDNF -> NTRK2; NGFR (binding/association)
- NTRK2 -> SH2B2; SH2B3/SH2B1; SHC1 group; IRS1 (phosphorylation)
- NTRK2 --- GRB2; ABL1; MATK
- NTRK2 -> PLCG1/PLCG2
- NTF4 -> NTRK2; NGFR (binding/association)
- NTF3 -> NTRK1; NTRK2; NTRK3; NGFR (binding/association)
- NTRK3 -> SH2B2; SH2B3/SH2B1; SHC1 group; IRS1 (phosphorylation)
- NTRK3 --- GRB2; ABL1; MATK
- NTRK3 -> PLCG1/PLCG2
- TP73 -| TP53
- the complex of IRAK1 group + TRAF6 -> IKBKB (indirect effect)
- IKBKB phosphorylates NFKBIB/NFKBIA/NFKBIE

Genes:
- PIK3CA (102400519): phosphatidylinositol 4,5-bisphosphate 3-kinase catalytic subunit alpha isoform [K00922; EC 2.7.1.153]
- PIK3CB (102404165): phosphatidylinositol 4,5-bisphosphate 3-kinase catalytic subunit beta isoform isoform X1 [K00922; EC 2.7.1.153]
- PIK3CD (102404610): phosphatidylinositol 4,5-bisphosphate 3-kinase catalytic subunit delta isoform isoform X1 [K00922; EC 2.7.1.153]
- PLCG1 (102400354): 1-phosphatidylinositol 4,5-bisphosphate phosphodiesterase gamma-1 isoform X2 [K01116; EC 3.1.4.11]
- BAD (102414298): bcl2-associated agonist of cell death [K02158]
- BAX (102400076): apoptosis regulator BAX isoform X1 [K02159]
- BCL2 (102402077): apoptosis regulator Bcl-2 isoform X3 [K02161]
- CALML4 (102391725): calmodulin-like protein 4 isoform X1 [K02183]
- 102393421: calmodulin-1-like [K02183]
- CALM1 (102396094): calmodulin-1 isoform X2 [K02183]
- 102403292: calmodulin-1-like [K02183]
- 102405655: calmodulin [K02183]
- CALM3 (102406525): calmodulin-3 [K02183]
- CALML6 (102408582): LOW QUALITY PROTEIN: calmodulin-like protein 6 [K02183]
- CALM2 (102410813): calmodulin-2 [K02183]
- 102416387: calmodulin [K02183]
- 123466194: calmodulin-1-like [K02183]
- NFKB1 (102403930): nuclear factor NF-kappa-B p105 subunit isoform X2 [K02580]
- NFKBIB (102407178): NF-kappa-B inhibitor beta [K02581]
- NGF (102400650): beta-nerve growth factor isoform X1 [K02582]
- NGFR (102413808): tumor necrosis factor receptor superfamily member 16 [K02583]
- 102395384: phosphoinositide-3-kinase regulatory subunit alpha/beta/delta [K02649]
- PIK3R2 (102404517): phosphatidylinositol 3-kinase regulatory subunit beta isoform X1 [K02649]
- PIK3R1 (102415109): phosphatidylinositol 3-kinase regulatory subunit alpha isoform X1 [K02649]
- 112587129: GTPase HRas-like [K02833]
- GSK3B (102401080): glycogen synthase kinase-3 beta isoform X2 [K03083; EC 2.7.11.26]
- SOS1 (102392913): son of sevenless homolog 1 isoform X3 [K03099]
- SOS2 (102412823): son of sevenless homolog 2 [K03099]
- TRAF6 (102399580): TNF receptor-associated factor 6 [K03175; EC 2.3.2.27]
- NTRK1 (102402551): high affinity nerve growth factor receptor isoform X2 [K03176; EC 2.7.10.1]
- RAP1A (102394947): ras-related protein Rap-1A [K04353]
- BDNF (102395046): brain-derived neurotrophic factor isoform X1 [K04355]
- NTF3 (102412727): neurotrophin 3 [K04356]
- NTRK2 (102416668): BDNF/NT-3 growth factors receptor isoform X1 [K04360; EC 2.7.10.1]
- GRB2 (102394713): growth factor receptor-bound protein 2 [K04364]
- BRAF (102401079): serine/threonine-protein kinase B-raf isoform X2 [K04365; EC 2.7.11.1]
- RAF1 (102412922): RAF proto-oncogene serine/threonine-protein kinase isoform X1 [K04366; EC 2.7.11.1]
- MAP2K1 (102396842): dual specificity mitogen-activated protein kinase kinase 1 isoform X1 [K04368; EC 2.7.12.2]
- MAP2K2 (102401744): dual specificity mitogen-activated protein kinase kinase 2 isoform X1 [K04369; EC 2.7.12.2]
- MAPK1 (102396206): mitogen-activated protein kinase 1 isoform X1 [K04371; EC 2.7.11.24]
- MAPK3 (102403296): mitogen-activated protein kinase 3 [K04371; EC 2.7.11.24]
- RPS6KA1 (102396053): ribosomal protein S6 kinase alpha-1 isoform X5 [K04373; EC 2.7.11.1]
- RPS6KA2 (102397451): ribosomal protein S6 kinase alpha-2 isoform X3 [K04373; EC 2.7.11.1]
- RPS6KA6 (102409485): ribosomal protein S6 kinase alpha-6 isoform X6 [K04373; EC 2.7.11.1]
- RPS6KA3 (102411208): ribosomal protein S6 kinase alpha-3 isoform X1 [K04373; EC 2.7.11.1]
- ATF4 (102393344): cyclic AMP-dependent transcription factor ATF-4 [K04374]
- 112580290: cyclic AMP-dependent transcription factor ATF-4-like [K04374]
- FASLG (102404535): tumor necrosis factor ligand superfamily member 6 isoform X1 [K04389]
- RAC1 (102392559): ras-related C3 botulinum toxin substrate 1 isoform X1 [K04392]
- CDC42 (102403472): cell division control protein 42 homolog isoform X1 [K04393]
- MAP3K1 (102399327): mitogen-activated protein kinase kinase kinase 1 isoform X2 [K04416; EC 2.7.11.25]
- MAP3K3 (102413611): mitogen-activated protein kinase kinase kinase 3 isoform X4 [K04421; EC 2.7.11.25]
- MAP3K5 (102408502): mitogen-activated protein kinase kinase kinase 5 isoform X2 [K04426; EC 2.7.11.25]
- MAP2K7 (102404881): dual specificity mitogen-activated protein kinase kinase 7 isoform X2 [K04431; EC 2.7.12.2]
- CRKL (102389483): crk-like protein [K04438]
- CRK (102397411): adapter molecule crk isoform X1 [K04438]
- MAPK8 (102393434): mitogen-activated protein kinase 8 isoform X2 [K04440; EC 2.7.11.24]
- MAPK10 (102396572): mitogen-activated protein kinase 10 isoform X2 [K04440; EC 2.7.11.24]
- MAPK9 (102403452): mitogen-activated protein kinase 9 isoform X5 [K04440; EC 2.7.11.24]
- MAPK14 (102397149): mitogen-activated protein kinase 14 isoform X4 [K04441; EC 2.7.11.24]
- MAPK13 (102397694): mitogen-activated protein kinase 13 isoform X1 [K04441; EC 2.7.11.24]
- MAPK12 (102409665): mitogen-activated protein kinase 12 isoform X3 [K04441; EC 2.7.11.24]
- MAPKAPK2 (102401914): MAP kinase-activated protein kinase 2 [K04443; EC 2.7.11.1]
- RPS6KA5 (102399856): ribosomal protein S6 kinase alpha-5 isoform X1 [K04445; EC 2.7.11.1]
- JUN (102405224): transcription factor AP-1 [K04448]
- TP53 (102402069): cellular tumor antigen p53 isoform X1 [K04451]
- AKT3 (102391021): RAC-gamma serine/threonine-protein kinase isoform X4 [K04456; EC 2.7.11.1]
- AKT1 (102397969): RAC-alpha serine/threonine-protein kinase isoform X1 [K04456; EC 2.7.11.1]
- AKT2 (102398761): RAC-beta serine/threonine-protein kinase [K04456; EC 2.7.11.1]
- MAP2K5 (102392821): dual specificity mitogen-activated protein kinase kinase 5 isoform X7 [K04463; EC 2.7.12.2]
- MAPK7 (102401035): mitogen-activated protein kinase 7 isoform X1 [K04464; EC 2.7.11.24]
- PSEN1 (102395946): presenilin-1 isoform X4 [K04505; EC 3.4.23.-]
- RHOA (102402025): transforming protein RhoA [K04513]
- CAMK2G (102389415): calcium/calmodulin-dependent protein kinase type II subunit gamma isoform X19 [K04515; EC 2.7.11.17]
- CAMK2B (102396037): calcium/calmodulin-dependent protein kinase type II subunit beta isoform X1 [K04515; EC 2.7.11.17]
- CAMK2A (102397549): calcium/calmodulin-dependent protein kinase type II subunit alpha isoform X1 [K04515; EC 2.7.11.17]
- CAMK2D (102416446): calcium/calmodulin-dependent protein kinase type II subunit delta isoform X7 [K04515; EC 2.7.11.17]
- PSEN2 (102402822): presenilin 2 [K04522; EC 3.4.23.-]
- IRAK1 (102396505): interleukin-1 receptor-associated kinase 1 isoform X1 [K04730; EC 2.7.11.1]
- IRAK2 (102411331): interleukin-1 receptor-associated kinase-like 2 isoform X4 [K04731; EC 2.7.11.1]
- IRAK3 (102397129): interleukin-1 receptor-associated kinase 3 [K04732; EC 2.7.11.1]
- IRAK4 (102402933): interleukin-1 receptor-associated kinase 4 isoform X1 [K04733; EC 2.7.11.1]
- NFKBIA (102412626): NF-kappa-B inhibitor alpha [K04734]
- RELA (102397938): transcription factor P65 [K04735]
- NTRK3 (102401892): NT-3 growth factor receptor isoform X1 [K05101; EC 2.7.10.1]
- PLCG2 (102396307): 1-phosphatidylinositol 4,5-bisphosphate phosphodiesterase gamma-2 [K05859; EC 3.1.4.11]
- CAMK4 (102389738): calcium/calmodulin-dependent protein kinase type IV [K05869; EC 2.7.11.17]
- NFKBIE (102390146): NF-kappa-B inhibitor epsilon [K05872]
- PRKCD (102407491): protein kinase C delta type isoform X4 [K06068; EC 2.7.11.13]
- PDPK1 (102410169): 3-phosphoinositide-dependent protein kinase 1 isoform X1 [K06276; EC 2.7.11.1]
- RAPGEF1 (102392822): Rap guanine nucleotide exchange factor 1 [K06277]
- SHC1 (102409515): SHC-transforming protein 1 isoform X4 [K06279]
- ABL1 (102401862): tyrosine-protein kinase ABL1 isoform X1 [K06619; EC 2.7.10.2]
- YWHAE (102397948): 14-3-3 protein epsilon isoform X1 [K06630]
- SH2B2 (102414008): SH2B adapter protein 2 [K07193]
- IKBKB (102398886): inhibitor of nuclear factor kappa-B kinase subunit beta isoform X1 [K07209; EC 2.7.11.10]
- 102401129: tyrosine-protein phosphatase non-receptor type 11 isoform X3 [K07293; EC 3.1.3.48]
- PTPN11 (102405817): tyrosine-protein phosphatase non-receptor type 11 isoform X1 [K07293; EC 3.1.3.48]
- KRAS (102392995): GTPase KRas isoform X2 [K07827]
- NRAS (102399487): GTPase NRas isoform X2 [K07828]
- RAP1B (102400135): ras-related protein Rap-1b [K07836]
- RIPK2 (102407215): receptor-interacting serine/threonine-protein kinase 2 isoform X1 [K08846; EC 2.7.11.1]
- MATK (102401244): megakaryocyte-associated tyrosine-protein kinase isoform X1 [K08888; EC 2.7.10.2]
- FOXO3 (102391543): forkhead box protein O3 [K09408]
- GAB1 (102390621): GRB2-associated-binding protein 1 [K09593]
- TP73 (102398248): tumor protein p73 isoform X1 [K10148]
- SORT1 (102412668): sortilin isoform X1 [K12388]
- NTF4 (102390904): neurotrophin 4 [K12457]
- ZNF274 (102416489): neurotrophin receptor-interacting factor homolog [K12458]
- SH2B3 (102395653): SH2B adaptor protein 1/3 [K12459]
- SH2B1 (102411995): SH2B adaptor protein 1/3 [K12459]
- KIDINS220 (102396857): ankyrin repeat-rich membrane spanning protein [K12460]
- FRS2 (102405951): fibroblast growth factor receptor substrate 2 [K12461]
- ARHGDIG (102396734): rho GDP-dissociation inhibitor 3 [K12462]
- ARHGDIB (102415171): rho GDP-dissociation inhibitor 2 isoform X1 [K12462]
- PRDM4 (102403068): PR domain zinc finger protein 4 isoform X1 [K12463; EC 2.1.1.-]
- MAGED1 (102413445): melanoma-associated antigen D1 [K12464]
- IRS1 (102416637): insulin receptor substrate 1 [K16172]
- SHC2 (102389953): SHC-transforming protein 2 isoform X2 [K17447]
- SHC3 (102411865): SHC-transforming protein 3 isoform X1 [K17448]
- SHC4 (102406154): SHC-transforming protein 4 isoform X2 [K17449]
